Protein glycosylation in Laticauda laticaudata

Class: Protein modification. Proteins placed by automatic annotation (unreviewed entries).

Member: alpha-1,3-mannosyl-glycoprotein 2-beta-N-acetylglucosaminyltransferase (EC 2.4.1.101). Genes: MGAT1 (A0A8C5WNL2)
  N(4)-(alpha-D-Man-(1->3)-[alpha-D-Man-(1->3)-[alpha-D-Man-(1->6)]-alpha-D-Man-(1->6)]-beta-D-Man-(1->4)-beta-D-GlcNAc-(1->4)-beta-D-GlcNAc)-L-asparaginyl-[protein] (N-glucan mannose isomer 5A1,2) + UDP-N-acetyl-alpha-D-glucosamine = N(4)-{beta-D-GlcNAc-(1->2)-alpha-D-Man-(1->3)-[alpha-D-Man-(1->3)-[alpha-D-Man-(1->6)]-alpha-D-Man-(1->6)]-beta-D-Man-(1->4)-beta-D-GlcNAc-(1->4)-beta-D-GlcNAc}-L-asparaginyl-[protein] + UDP + H(+) [RHEA:11456]
Member: UDP-N-acetylglucosamine--dolichyl-phosphate N-acetylglucosaminephosphotransferase (EC 2.7.8.15). Genes: DPAGT1 (A0A8C5SCR0)
  a di-trans,poly-cis-dolichyl phosphate + UDP-N-acetyl-alpha-D-glucosamine = an N-acetyl-alpha-D-glucosaminyl-diphospho-di-trans,poly-cis-dolichol + UMP [RHEA:13289]
Member: dolichyldiphosphatase (EC 3.6.1.43). Genes: DOLPP1 (A0A8C5WRJ5)
  a di-trans,poly-cis-dolichyl diphosphate + H2O = a di-trans,poly-cis-dolichyl phosphate + phosphate + H(+) [RHEA:14385]
Member: xylosylprotein 4-beta-galactosyltransferase (EC 2.4.1.133). Genes: B4GALT7 (A0A8C5SM43)
  3-O-(beta-D-xylosyl)-L-seryl-[protein] + UDP-alpha-D-galactose = 3-O-(beta-D-galactosyl-(1->4)-beta-D-xylosyl)-L-seryl-[protein] + UDP + H(+) [RHEA:15297]
Member: N-acetylgalactosaminide beta-1,3-galactosyltransferase (EC 2.4.1.122). Genes: C1GALT1 (A0A8C5REG2), ENSLLTG00000005405.1 (A0A8C5RST2)
  an N-acetyl-alpha-D-galactosaminyl derivative + UDP-alpha-D-galactose = a beta-D-galactosyl-(1->3)-N-acetyl-alpha-D-galactosaminyl derivative + UDP + H(+) [RHEA:15621]
Member: dolichyl-phosphate-mannose--protein mannosyltransferase (EC 2.4.1.109). Genes: POMT1 (A0A8C5RAR8), POMT2 (A0A8C5SG23)
  a di-trans,poly-cis-dolichyl beta-D-mannosyl phosphate + L-seryl-[protein] = 3-O-(alpha-D-mannosyl)-L-seryl-[protein] + a di-trans,poly-cis-dolichyl phosphate + H(+) [RHEA:17377]
  a di-trans,poly-cis-dolichyl beta-D-mannosyl phosphate + L-threonyl-[protein] = 3-O-(alpha-D-mannosyl)-L-threonyl-[protein] + a di-trans,poly-cis-dolichyl phosphate + H(+) [RHEA:53396]
Member: N-acetyllactosamine synthase (EC 2.4.1.90). Genes: B4GALT2 (A0A8C5RGJ4), ENSLLTG00000010893.1 (A0A8C5SBH8), B4GALT4 (A0A8C5SQ83)
  N-acetyl-D-glucosamine + UDP-alpha-D-galactose = beta-D-galactosyl-(1->4)-N-acetyl-D-glucosamine + UDP + H(+) [RHEA:17745]
Member: N-acetyllactosamine synthase (EC 2.4.1.90); neolactotriaosylceramide beta-1,4-galactosyltransferase (EC 2.4.1.275); beta-N-acetylglucosaminylglycopeptide beta-1,4-galactosyltransferase (EC 2.4.1.38). Genes: B4GALT3 (A0A8C5SHZ6)
  N-acetyl-D-glucosamine + UDP-alpha-D-galactose = beta-D-galactosyl-(1->4)-N-acetyl-D-glucosamine + UDP + H(+) [RHEA:17745]
  a beta-D-GlcNAc-(1->3)-beta-D-Gal-(1->4)-beta-D-Glc-(1<->1)-Cer(d18:1(4E)) + UDP-alpha-D-galactose = a neolactoside nLc4Cer(d18:1(4E)) + UDP + H(+) [RHEA:31499]
  an N-acetyl-beta-D-glucosaminyl derivative + UDP-alpha-D-galactose = a beta-D-galactosyl-(1->4)-N-acetyl-beta-D-glucosaminyl derivative + UDP + H(+) [RHEA:22932]
  a beta-D-glucosylceramide + UDP-alpha-D-galactose = a beta-D-galactosyl-(1->4)-beta-D-glucosyl-(1<->1)-ceramide + UDP + H(+) [RHEA:62552]
  a neolactoside IV(3)-beta-GlcNAc-nLc4Cer + UDP-alpha-D-galactose = a neolactoside nLc6Cer + UDP + H(+) [RHEA:62548]
Member: dolichyl-phosphate beta-D-mannosyltransferase (EC 2.4.1.83). Genes: DPM1 (A0A8C5REQ7)
  a di-trans,poly-cis-dolichyl phosphate + GDP-alpha-D-mannose = a di-trans,poly-cis-dolichyl beta-D-mannosyl phosphate + GDP [RHEA:21184]
Member: dolichyl-diphosphooligosaccharide--protein glycotransferase (EC 2.4.99.18). Genes: STT3A (A0A8C5S8U6), ENSLLTG00000010489.1 (A0A8C5SAD7)
  a di-trans,poly-cis-dolichyl diphosphooligosaccharide + L-asparaginyl-[protein] = N(4)-(oligosaccharide-(1->4)-N-acetyl-beta-D-glucosaminyl-(1->4)-N-acetyl-beta-D-glucosaminyl)-L-asparaginyl-[protein] + a di-trans,poly-cis-dolichyl diphosphate + H(+) [RHEA:22980]
Member: galactosylgalactosylxylosylprotein 3-beta-glucuronosyltransferase (EC 2.4.1.135). Genes: B3GAT2 (A0A8C5RK04), ENSLLTG00000005453.1 (A0A8C5RRF9), B3GAT1 (A0A8C5S6S1), B3GAT3 (A0A8C5SHE1)
  3-O-(beta-D-galactosyl-(1->3)-beta-D-galactosyl-(1->4)-beta-D-xylosyl)-L-seryl-[protein] + UDP-alpha-D-glucuronate = 3-O-(beta-D-GlcA-(1->3)-beta-D-Gal-(1->3)-beta-D-Gal-(1->4)-beta-D-Xyl)-L-seryl-[protein] + UDP + H(+) [RHEA:24168]
Member: GDP-Man:Man1GlcNAc2-PP-dolichol alpha-1,3-mannosyltransferase (EC 2.4.1.132); GDP-Man:Man2GlcNAc2-PP-dolichol alpha-1,6-mannosyltransferase (EC 2.4.1.257). Genes: ALG2 (A0A8C5RAT9)
  a beta-D-Man-(1->4)-beta-D-GlcNAc-(1->4)-alpha-D-GlcNAc-diphospho-di-trans,poly-cis-dolichol + GDP-alpha-D-mannose = an alpha-D-Man-(1->3)-beta-D-Man-(1->4)-beta-D-GlcNAc-(1->4)-alpha-D-GlcNAc-diphospho-di-trans,poly-cis-dolichol + GDP + H(+) [RHEA:29515]
  an alpha-D-Man-(1->3)-beta-D-Man-(1->4)-beta-D-GlcNAc-(1->4)-alpha-D-GlcNAc-diphospho-di-trans,poly-cis-dolichol + GDP-alpha-D-mannose = an alpha-D-Man-(1->3)-[alpha-D-Man-(1->6)]-beta-D-Man-(1->4)-beta-D-GlcNAc-(1->4)-alpha-D-GlcNAc-diphospho-di-trans,poly-cis-dolichol + GDP + H(+) [RHEA:29519]
  a beta-D-Man-(1->4)-beta-D-GlcNAc-(1->4)-alpha-D-GlcNAc-diphospho-di-trans,poly-cis-dolichol + GDP-alpha-D-mannose = an alpha-D-Man-(1->6)-beta-D-Man-(1->4)-beta-D-GlcNAc-(1->4)-alpha-D-GlcNAc-diphospho-di-trans,poly-cis-dolichol + GDP + H(+) [RHEA:79023]
  an alpha-D-Man-(1->6)-beta-D-Man-(1->4)-beta-D-GlcNAc-(1->4)-alpha-D-GlcNAc-diphospho-di-trans,poly-cis-dolichol + GDP-alpha-D-mannose = an alpha-D-Man-(1->3)-[alpha-D-Man-(1->6)]-beta-D-Man-(1->4)-beta-D-GlcNAc-(1->4)-alpha-D-GlcNAc-diphospho-di-trans,poly-cis-dolichol + GDP + H(+) [RHEA:79027]
Member: GDP-Man:Man3GlcNAc2-PP-dolichol alpha-1,2-mannosyltransferase (EC 2.4.1.131). Genes: ALG11 (A0A8C5WX88)
  an alpha-D-Man-(1->3)-[alpha-D-Man-(1->6)]-beta-D-Man-(1->4)-beta-D-GlcNAc-(1->4)-alpha-D-GlcNAc-diphospho-di-trans,poly-cis-dolichol + 2 GDP-alpha-D-mannose = an alpha-D-Man-(1->2)-alpha-D-Man-(1->2)-alpha-D-Man-(1->3)-[alpha-D-Man-(1->6)]-beta-D-Man-(1->4)-beta-D-GlcNAc-(1->4)-alpha-D-GlcNAc-diphospho-di-trans,poly-cis-dolichol + 2 GDP + 2 H(+) [RHEA:29523]
Member: dolichyl-P-Man:Man5GlcNAc2-PP-dolichol alpha-1,3-mannosyltransferase (EC 2.4.1.258). Genes: ALG3 (A0A8C5SF52)
  an alpha-D-Man-(1->2)-alpha-D-Man-(1->2)-alpha-D-Man-(1->3)-[alpha-D-Man-(1->6)]-beta-D-Man-(1->4)-beta-D-GlcNAc-(1->4)-alpha-D-GlcNAc-diphospho-di-trans,poly-cis-dolichol + a di-trans,poly-cis-dolichyl beta-D-mannosyl phosphate = an alpha-D-Man-(1->2)-alpha-D-Man-(1->2)-alpha-D-Man-(1->3)-[alpha-D-Man-(1->3)-alpha-D-Man-(1->6)]-beta-D-Man-(1->4)-beta-D-GlcNAc-(1->4)-alpha-D-GlcNAc-diphospho-di-trans,poly-cis-dolichol + a di-trans,poly-cis-dolichyl phosphate + H(+) [RHEA:29527]
Member: dolichyl-P-Man:Man7GlcNAc2-PP-dolichol alpha-1,6-mannosyltransferase (EC 2.4.1.260). Genes: ALG12 (A0A8C5WS54)
  an alpha-D-Man-(1->2)-alpha-D-Man-(1->2)-alpha-D-Man-(1->3)-[alpha-D-Man-(1->2)-alpha-D-Man-(1->3)-alpha-D-Man-(1->6)]-beta-D-Man-(1->4)-beta-D-GlcNAc-(1->4)-alpha-D-GlcNAc-diphospho-di-trans,poly-cis-dolichol + a di-trans,poly-cis-dolichyl beta-D-mannosyl phosphate = an alpha-D-Man-(1->2)-alpha-D-Man-(1->2)-alpha-D-Man-(1->3)-[alpha-D-Man-(1->2)-alpha-D-Man-(1->3)-[alpha-D-Man-(1->6)]-alpha-D-Man-(1->6)]-beta-D-Man-(1->4)-beta-D-GlcNAc-(1->4)-alpha-D-GlcNAc-diphospho-di-trans,poly-cis-dolichol + a di-trans,poly-cis-dolichyl phosphate + H(+) [RHEA:29535]
Member: dolichyl-P-Glc:Man9GlcNAc2-PP-dolichol alpha-1,3-glucosyltransferase (EC 2.4.1.267). Genes: ALG6 (A0A8C5RP29)
  an alpha-D-Man-(1->2)-alpha-D-Man-(1->2)-alpha-D-Man-(1->3)-[alpha-D-Man-(1->2)-alpha-D-Man-(1->3)-[alpha-D-Man-(1->2)-alpha-D-Man-(1->6)]-alpha-D-Man-(1->6)]-beta-D-Man-(1->4)-beta-D-GlcNAc-(1->4)-alpha-D-GlcNAc-diphospho-di-trans,poly-cis-dolichol + a di-trans,poly-cis-dolichyl beta-D-glucosyl phosphate = an alpha-D-Glc-(1->3)-alpha-D-Man-(1->2)-alpha-D-Man-(1->2)-alpha-D-Man-(1->3)-[alpha-D-Man-(1->2)-alpha-D-Man-(1->3)-[alpha-D-Man-(1->2)-alpha-D-Man-(1->6)]-alpha-D-Man-(1->6)]-beta-D-Man-(1->4)-beta-D-GlcNAc-(1->4)-alpha-D-GlcNAc-diphospho-di-trans,poly-cis-dolichol + a di-trans,poly-cis-dolichyl phosphate + H(+) [RHEA:30635]
Member: glucosylceramide beta-1,4-galactosyltransferase (EC 2.4.1.274). Genes: B4GALT6 (A0A8C5WW30)
  a beta-D-glucosyl-(1<->1')-N-acylsphing-4-enine + UDP-alpha-D-galactose = a beta-D-Gal-(1->4)-beta-D-Glc-(1<->1)-Cer(d18:1(4E)) + UDP + H(+) [RHEA:31495]
Member: protein O-mannose beta-1,4-N-acetylglucosaminyltransferase (EC 2.4.1.312). Genes: POMGNT2 (A0A8C5SNS8)
  3-O-(alpha-D-mannosyl)-L-threonyl-[protein] + UDP-N-acetyl-alpha-D-glucosamine = 3-O-(N-acetyl-beta-D-glucosaminyl-(1->4)-alpha-D-mannosyl)-L-threonyl-[protein] + UDP + H(+) [RHEA:37663]
Member. Genes: B4GAT1 (A0A8C5WYT1)
  3-O-[beta-D-Xyl-(1->4)-Rib-ol-P-Rib-ol-P-3-beta-D-GalNAc-(1->3)-beta-D-GlcNAc-(1->4)-(O-6-P-alpha-D-Man)]-Thr-[protein] + UDP-alpha-D-glucuronate = 3-O-[beta-D-GlcA-(1->3)-beta-D-Xyl-(1->4)-Rib-ol-P-Rib-ol-P-3-beta-D-GalNAc-(1->3)-beta-D-GlcNAc-(1->4)-(O-6-P-alpha-D-Man)]-Thr-[protein] + UDP + H(+) [RHEA:46860]
Member. Genes: ENSLLTG00000000090.1 (A0A8C5RAY0)
  a ganglioside GM1 + GDP-beta-L-fucose = a ganglioside Fuc-GM1 + GDP + H(+) [RHEA:48292]
Member: polypeptide N-acetylgalactosaminyltransferase (EC 2.4.1.41). Genes: GALNT2 (A0A8C5RD52), GALNT7 (A0A8C5WYY8)
  L-threonyl-[protein] + UDP-N-acetyl-alpha-D-galactosamine = a 3-O-[N-acetyl-alpha-D-galactosaminyl]-L-threonyl-[protein] + UDP + H(+) [RHEA:52424]
  L-seryl-[protein] + UDP-N-acetyl-alpha-D-galactosamine = a 3-O-[N-acetyl-alpha-D-galactosaminyl]-L-seryl-[protein] + UDP + H(+) [RHEA:23956]
Member: ditrans,polycis-polyprenyl diphosphate synthase [(2E,6E)-farnesyl diphosphate specific] (EC 2.5.1.87). Genes: NUS1 (A0A8C5SEN6)
  n isopentenyl diphosphate + (2E,6E)-farnesyl diphosphate = a di-trans,poly-cis-polyprenyl diphosphate + n diphosphate [RHEA:53008]
Member: dolichyl-phosphate-mannose--protein mannosyltransferase (EC 2.4.1.109). Genes: POMT2 (A0A8C5SEX0)
  a di-trans,poly-cis-dolichyl beta-D-mannosyl phosphate + L-threonyl-[protein] = 3-O-(alpha-D-mannosyl)-L-threonyl-[protein] + a di-trans,poly-cis-dolichyl phosphate + H(+) [RHEA:53396]
  a di-trans,poly-cis-dolichyl beta-D-mannosyl phosphate + L-seryl-[protein] = 3-O-(alpha-D-mannosyl)-L-seryl-[protein] + a di-trans,poly-cis-dolichyl phosphate + H(+) [RHEA:17377]
Member. Genes: POMGNT1 (A0A8C5SCN1)
  3-O-(alpha-D-mannosyl)-L-threonyl-[protein] + UDP-N-acetyl-alpha-D-glucosamine = 3-O-(N-acetyl-beta-D-glucosaminyl-(1->2)-alpha-D-mannosyl)-L-threonyl-[protein] + UDP + H(+) [RHEA:54128]
Member. Genes: FUT7 (A0A8C5RII2)
  an N-acetyl-alpha-neuraminyl-(2->3)-beta-D-galactosyl-(1->4)-N-acetyl-beta-D-glucosaminyl derivative + GDP-beta-L-fucose = an alpha-Neu5Ac-(2->3)-beta-D-Gal-(1->4)-[alpha-L-Fuc-(1->3)]-beta-D-GlcNAc derivative + GDP + H(+) [RHEA:56076]
Member: 4-galactosyl-N-acetylglucosaminide 3-alpha-L-fucosyltransferase (EC 2.4.1.152). Genes: ENSLLTG00000002912.1 (A0A8C5RIN2)
  an N-acetyl-alpha-neuraminyl-(2->3)-beta-D-galactosyl-(1->4)-N-acetyl-beta-D-glucosaminyl derivative + GDP-beta-L-fucose = an alpha-Neu5Ac-(2->3)-beta-D-Gal-(1->4)-[alpha-L-Fuc-(1->3)]-beta-D-GlcNAc derivative + GDP + H(+) [RHEA:56076]
  a beta-D-galactosyl-(1->4)-N-acetyl-beta-D-glucosaminyl derivative + GDP-beta-L-fucose = a beta-D-galactosyl-(1->4)-[alpha-L-fucosyl-(1->3)]-N-acetyl-beta-D-glucosaminyl derivative + GDP + H(+) [RHEA:14257]
  a neolactoside nLc4Cer + GDP-beta-L-fucose = a neolactoside III(3)-alpha-Fuc-nLc4Cer + GDP + H(+) [RHEA:48376]
  an alpha-Neu5Ac-(2->3)-beta-D-Gal-(1->4)-beta-D-GlcNAc-(1->3)-beta-D-Gal-(1->4)-beta-D-GlcNAc derivative + GDP-beta-L-fucose = an alpha-Neu5Ac-(2->3)-beta-D-Gal-(1->4)-beta-D-GlcNAc-(1->3)-beta-D-Gal-(1->4)-[alpha-L-Fuc-(1->3)]-beta-D-GlcNAc derivative + GDP + H(+) [RHEA:68044]
  alpha-D-galactosyl-(1->3)-beta-D-galactosyl-(1->4)-N-acetyl-beta-D-glucosaminyl-(1->3)-beta-D-galactosyl-(1->4)-beta-D-glucosyl-(1<->1')-ceramide + GDP-beta-L-fucose = a neolactoside IV(3)-alpha-Gal,III(3)-alpha-Fuc-nLc4Cer + GDP + H(+) [RHEA:48380]
  beta-D-Gal-(1->4)-beta-D-GlcNAc-(1->3)-beta-D-Gal-(1->4)-D-Glc + GDP-beta-L-fucose = beta-D-Gal-(1->4)-[alpha-L-Fuc-(1->3)]-beta-D-GlcNAc-(1->3)-beta-D-Gal-(1->4)-D-Glc + GDP + H(+) [RHEA:77187]
  alpha-N-glycoloylneuraminosyl-(2->3)-beta-D-galactosyl-(1->4)-N-acetyl-beta-D-glucosaminyl-(1->3)-beta-D-galactosyl-(1->4)-N-acetyl-beta-D-glucosaminyl-(1->3)-beta-D-galactosyl-(1->4)-beta-D-glucosyl-(1<->1')-ceramide + GDP-beta-L-fucose = alpha-N-glycoloylneuraminosyl-(2->3)-beta-D-galactosyl-(1->4)-N-acetyl-beta-D-glucosaminyl-(1->3)-beta-D-galactosyl-(1->4)-[alpha-L-fucosyl-(1->3)]-N-acetyl-beta-D-glucosaminyl-(1->3)-beta-D-galactosyl-(1->4)-beta-D-glucosyl-(1<->1')-ceramide + GDP + H(+) [RHEA:48388]
  an alpha-L-Fuc-(1->2)-beta-D-Gal-(1->4)-beta-D-GlcNAc derivative + GDP-beta-L-fucose = an alpha-L-Fuc-(1->2)-beta-D-Gal-(1->4)-[alpha-L-Fuc-(1->3)]-beta-D-GlcNAc derivative + GDP + H(+) [RHEA:77191]
Member: 4-galactosyl-N-acetylglucosaminide 3-alpha-L-fucosyltransferase (EC 2.4.1.152). Genes: ENSLLTG00000015080.1 (A0A8C5SN83)
  an N-acetyl-alpha-neuraminyl-(2->3)-beta-D-galactosyl-(1->4)-N-acetyl-beta-D-glucosaminyl derivative + GDP-beta-L-fucose = an alpha-Neu5Ac-(2->3)-beta-D-Gal-(1->4)-[alpha-L-Fuc-(1->3)]-beta-D-GlcNAc derivative + GDP + H(+) [RHEA:56076]
  a beta-D-galactosyl-(1->4)-N-acetyl-beta-D-glucosaminyl derivative + GDP-beta-L-fucose = a beta-D-galactosyl-(1->4)-[alpha-L-fucosyl-(1->3)]-N-acetyl-beta-D-glucosaminyl derivative + GDP + H(+) [RHEA:14257]
  an alpha-Neu5Ac-(2->3)-beta-D-Gal-(1->4)-beta-D-GlcNAc-(1->3)-beta-D-Gal-(1->4)-beta-D-GlcNAc derivative + GDP-beta-L-fucose = an alpha-Neu5Ac-(2->3)-beta-D-Gal-(1->4)-beta-D-GlcNAc-(1->3)-beta-D-Gal-(1->4)-[alpha-L-Fuc-(1->3)]-beta-D-GlcNAc derivative + GDP + H(+) [RHEA:68044]
  a neolactoside nLc4Cer + GDP-beta-L-fucose = a neolactoside III(3)-alpha-Fuc-nLc4Cer + GDP + H(+) [RHEA:48376]
  alpha-D-galactosyl-(1->3)-beta-D-galactosyl-(1->4)-N-acetyl-beta-D-glucosaminyl-(1->3)-beta-D-galactosyl-(1->4)-beta-D-glucosyl-(1<->1')-ceramide + GDP-beta-L-fucose = a neolactoside IV(3)-alpha-Gal,III(3)-alpha-Fuc-nLc4Cer + GDP + H(+) [RHEA:48380]
  beta-D-Gal-(1->4)-beta-D-GlcNAc-(1->3)-beta-D-Gal-(1->4)-D-Glc + GDP-beta-L-fucose = beta-D-Gal-(1->4)-[alpha-L-Fuc-(1->3)]-beta-D-GlcNAc-(1->3)-beta-D-Gal-(1->4)-D-Glc + GDP + H(+) [RHEA:77187]
  an alpha-L-Fuc-(1->2)-beta-D-Gal-(1->4)-beta-D-GlcNAc derivative + GDP-beta-L-fucose = an alpha-L-Fuc-(1->2)-beta-D-Gal-(1->4)-[alpha-L-Fuc-(1->3)]-beta-D-GlcNAc derivative + GDP + H(+) [RHEA:77191]
  alpha-N-glycoloylneuraminosyl-(2->3)-beta-D-galactosyl-(1->4)-N-acetyl-beta-D-glucosaminyl-(1->3)-beta-D-galactosyl-(1->4)-N-acetyl-beta-D-glucosaminyl-(1->3)-beta-D-galactosyl-(1->4)-beta-D-glucosyl-(1<->1')-ceramide + GDP-beta-L-fucose = alpha-N-glycoloylneuraminosyl-(2->3)-beta-D-galactosyl-(1->4)-N-acetyl-beta-D-glucosaminyl-(1->3)-beta-D-galactosyl-(1->4)-[alpha-L-fucosyl-(1->3)]-N-acetyl-beta-D-glucosaminyl-(1->3)-beta-D-galactosyl-(1->4)-beta-D-glucosyl-(1<->1')-ceramide + GDP + H(+) [RHEA:48388]
Member: 4-galactosyl-N-acetylglucosaminide 3-alpha-L-fucosyltransferase (EC 2.4.1.152). Genes: FUT4 (A0A8C5S3R4)
  an N-acetyl-alpha-neuraminyl-(2->3)-beta-D-galactosyl-(1->4)-N-acetyl-beta-D-glucosaminyl derivative + GDP-beta-L-fucose = an alpha-Neu5Ac-(2->3)-beta-D-Gal-(1->4)-[alpha-L-Fuc-(1->3)]-beta-D-GlcNAc derivative + GDP + H(+) [RHEA:56076]
  a beta-D-galactosyl-(1->4)-N-acetyl-beta-D-glucosaminyl derivative + GDP-beta-L-fucose = a beta-D-galactosyl-(1->4)-[alpha-L-fucosyl-(1->3)]-N-acetyl-beta-D-glucosaminyl derivative + GDP + H(+) [RHEA:14257]
  an alpha-Neu5Ac-(2->3)-beta-D-Gal-(1->4)-beta-D-GlcNAc-(1->3)-beta-D-Gal-(1->4)-beta-D-GlcNAc derivative + GDP-beta-L-fucose = an alpha-Neu5Ac-(2->3)-beta-D-Gal-(1->4)-beta-D-GlcNAc-(1->3)-beta-D-Gal-(1->4)-[alpha-L-Fuc-(1->3)]-beta-D-GlcNAc derivative + GDP + H(+) [RHEA:68044]
  an alpha-Neu5Ac-(2->3)-beta-D-Gal-(1->4)-beta-D-GlcNAc6S derivative + GDP-beta-L-fucose = an alpha-Neu5Ac-(2->3)-beta-D-Gal-(1->4)-[alpha-L-Fuc-(1->3)]-beta-D-GlcNAc6S derivative + GDP + H(+) [RHEA:62004]
Member. Genes: UGGT1 (A0A8C5S070)
  N(4)-(alpha-D-Man-(1->2)-alpha-D-Man-(1->2)-alpha-D-Man-(1->3)-[alpha-D-Man-(1->2)-alpha-D-Man-(1->3)-[alpha-D-Man-(1->2)-alpha-D-Man-(1->6)]-alpha-D-Man-(1->6)]-beta-D-Man-(1->4)-beta-D-GlcNAc-(1->4)-beta-D-GlcNAc)-L-asparaginyl-[protein] (N-glucan mannose isomer 9A1,2,3B1,2,3) + UDP-alpha-D-glucose = N(4)-(alpha-D-Glc-(1->3)-alpha-D-Man-(1->2)-alpha-D-Man-(1->2)-alpha-D-Man-(1->3)-[alpha-D-Man-(1->2)-alpha-D-Man-(1->3)-[alpha-D-Man-(1->2)-alpha-D-Man-(1->6)]-alpha-D-Man-(1->6)]-beta-D-Man-(1->4)-beta-D-GlcNAc-(1->4)-beta-D-GlcNAc)-L-asparaginyl-[protein] + UDP + H(+) [RHEA:61304]
Member: peptide-O-fucosyltransferase (EC 2.4.1.221). Genes: FUT10 (A0A8C5RCV5), POFUT1 (A0A8C5RV24), FUT11 (A0A8C5S7B0)
  L-seryl-[protein] + GDP-beta-L-fucose = 3-O-(alpha-L-fucosyl)-L-seryl-[protein] + GDP + H(+) [RHEA:63644]
  L-threonyl-[protein] + GDP-beta-L-fucose = 3-O-(alpha-L-fucosyl)-L-threonyl-[protein] + GDP + H(+) [RHEA:70491]
Member: polyprenal reductase (EC 1.3.1.94); 3-oxo-5alpha-steroid 4-dehydrogenase (NADP(+)) (EC 1.3.1.22). Genes: SRD5A3 (A0A8C5RW15)
  a di-trans,poly-cis-dolichal + NADP(+) = a di-trans,poly-cis-polyprenal + NADPH + H(+) [RHEA:80727]
  androst-4-ene-3,17-dione + NADPH + H(+) = 5alpha-androstan-3,17-dione + NADP(+) [RHEA:50816]
  17beta-hydroxy-5alpha-androstan-3-one + NADP(+) = testosterone + NADPH + H(+) [RHEA:50820]
  a 3-oxo-5alpha-steroid + NADP(+) = a 3-oxo-Delta(4)-steroid + NADPH + H(+) [RHEA:54384]
Other members. Genes: MAGT1 (A0A8C5RE82), DAD1 (A0A8C5RHD3), ALG9 (A0A8C5RJ64), GALNT11 (A0A8C5RK97), OGT (A0A8C5RKH6), ENSLLTG00000003146.1 (A0A8C5RKV4), GALNT18 (A0A8C5RN02), RPN1 (A0A8C5RP65), GALNT9 (A0A8C5RXC5), GALNT6 (A0A8C5S4R9), B4GALT5 (A0A8C5S723), GALNT16 (A0A8C5S7L7), ENSLLTG00000013073.1 (A0A8C5SEG7), TUSC3 (A0A8C5SHW9), GALNT14 (A0A8C5SN49), OSTC (A0A8C5SNA0), DPM2 (A0A8C5SPP0), DPM3 (A0A8C5SRE1), ENSLLTG00000016296.1 (A0A8C5SWT8), RPN2 (A0A8C5SYB9), GALNT4 (A0A8C5SYJ6), TMTC3 (A0A8C5WTF6), ALG8 (A0A8C5WTT9), GALNT8 (A0A8C5WXS3)
